Organism: Dioscorea dumetorum
Source: MapMan bin assignment (PLAZA 5.0)

Genes assigned to this bin (11):
DDU245G0016, DDU254G0002, DDU307G0015, DDU314G0042, DDU314G0315, DDU431G0021, DDU521G0072, DDU524G0585, DDU556G0274, DDU613G0557, DDU739G0248

MapMan bin: Phytohormone action > cytokinin > perception and signal transduction > signal transducer (AHP)
Identifier: 11.4.2.2
Parent bin: Phytohormone action > cytokinin > perception and signal transduction
